Organism: Musa acuminata
Source: MapMan bin assignment (PLAZA 5.0)

Genes assigned to this bin (1):
- Ma11_g18670

MapMan bin: Amino acid metabolism > biosynthesis > glutamate family > glutamate-derived amino acids > proline > main pathway > pyrroline-5-carboxylate reductase
Identifier: 4.1.1.1.4.1.2
Parent bin: Amino acid metabolism > biosynthesis > glutamate family > glutamate-derived amino acids > proline > main pathway
